Organism: Hyphomicrobium album. Proteins placed by automatic annotation (unreviewed entries).

Member: 4-hydroxybenzoate polyprenyltransferase (EC 2.5.1.39). Genes: ubiA (GIW81_14400, A0A6I3KP40)
  all-trans-octaprenyl diphosphate + 4-hydroxybenzoate = 4-hydroxy-3-(all-trans-octaprenyl)benzoate + diphosphate [RHEA:27782]
Member: 2-methoxy-6-polyprenyl-1,4-benzoquinol methylase (EC 2.1.1.201); demethylmenaquinone methyltransferase (EC 2.1.1.163). Genes: ubiE (GIW81_12400, A0A6I3KN01)
  a 2-methoxy-6-(all-trans-polyprenyl)benzene-1,4-diol + S-adenosyl-L-methionine = a 5-methoxy-2-methyl-3-(all-trans-polyprenyl)benzene-1,4-diol + S-adenosyl-L-homocysteine + H(+) [RHEA:28286]
  a 2-demethylmenaquinol + S-adenosyl-L-methionine = a menaquinol + S-adenosyl-L-homocysteine + H(+) [RHEA:42640]
Member: 3-demethylubiquinol 3-O-methyltransferase (EC 2.1.1.64); 2-polyprenyl-6-hydroxyphenol methylase (EC 2.1.1.222). Genes: ubiG (GIW81_09265, A0A6I3KJA4)
  a 3-demethylubiquinol + S-adenosyl-L-methionine = a ubiquinol + S-adenosyl-L-homocysteine + H(+) [RHEA:44380]
  a 3-(all-trans-polyprenyl)benzene-1,2-diol + S-adenosyl-L-methionine = a 2-methoxy-6-(all-trans-polyprenyl)phenol + S-adenosyl-L-homocysteine + H(+) [RHEA:31411]
Other members. Genes: GIW81_02585 (A0A6I3KFB5), ubiB (GIW81_09175, A0A6I3KFW5), GIW81_11750 (A0A6I3KH53)

Pathway: ubiquinone biosynthesis (cofactor biosynthesis) in Hyphomicrobium album.
